mRNA surveillance pathway - Naegleria gruberi
KEGG pathway ngr03015
Organism: Naegleria gruberi (Eukaryotes > Protists > Heterolobosea > Tetramitia)
Derived from the reference map by orthology, which does not show that the pathway is active here.
Class: Genetic Information Processing > Translation

The mRNA surveillance pathway is a quality control mechanism that detects and degrades abnormal mRNAs. These pathways include nonsense-mediated mRNA decay (NMD), nonstop mRNA decay (NSD), and no-go decay (NGD). NMD is a mechanism that eliminates mRNAs containing premature translation-termination codons (PTCs). In vertebrates, PTCs trigger efficient NMD when located upstream of an exon junction complex (EJC). Upf3, together with Upf1 and Upf2, may signal the presence of the PTC to the 5'end of the transcript, resulting in decapping and rapid exonucleolytic digestion of the mRNA. In the NSD pathway, which targets mRNAs lacking termination codons, the ribosome is believed to translate through the 3' untranslated region and stall at the end of the poly(A) tail. NSD involves an eRF3-like protein, Ski7p, which is hypothesized to bind the empty A site of the ribosome and recruit the exosome to degrade the mRNA from the 3' end. NGD targets mRNAs with stalls in translation elongation for endonucleolytic cleavage in a process involving the Dom34 and Hbs1 proteins.

## Interactions and regulation (reference wiring, genes placed by orthology)
- NAEGRDRAFT_79964 [NCBP1] binds NAEGRDRAFT_52240 [NCBP2]/NAEGRDRAFT_54297 [NCBP2].
- NAEGRDRAFT_30302 [CLP1]/NAEGRDRAFT_47353 [CLP1] binds NAEGRDRAFT_61662 [PCF11].
- The complex of NAEGRDRAFT_70095 [FIP1L1] + NAEGRDRAFT_72801 [CPSF3] + NAEGRDRAFT_71624 [CPSF2] + NAEGRDRAFT_80983 [CPSF1] + NAEGRDRAFT_4809 [CPSF4] binds the complex of NAEGRDRAFT_80419 [PFS2] + NAEGRDRAFT_35079 [WDR82] + NAEGRDRAFT_56375 [PPP1C] + NAEGRDRAFT_50257 [SSU72].
- NAEGRDRAFT_80124 [SYMPK] binds the complex of NAEGRDRAFT_77293 [CSTF1] + NAEGRDRAFT_71625 [CSTF3].
- NAEGRDRAFT_35127 [ETF1]/NAEGRDRAFT_77232 [ETF1] binds NAEGRDRAFT_69331 [UPF2].
- NAEGRDRAFT_69331 [UPF2] binds NAEGRDRAFT_59471 [ERF3].
- NAEGRDRAFT_59471 [ERF3] binds NAEGRDRAFT_80977 [PABPC].
- NAEGRDRAFT_78293 [HBS1] binds NAEGRDRAFT_77878 [PELO].

## Genes
- NAEGRDRAFT_79964: cap binding protein with MIF4G domain [K12882]
- NAEGRDRAFT_52240: hypothetical protein [K12883]
- NAEGRDRAFT_54297: hypothetical protein [K12883]
- NAEGRDRAFT_33552: hypothetical protein [K12877]
- NAEGRDRAFT_44232: hypothetical protein [K13025; EC 5.6.2.7]
- NAEGRDRAFT_46148: hypothetical protein [K13025; EC 5.6.2.7]
- NAEGRDRAFT_77772: hypothetical protein [K18655; EC 5.6.2.7]
- NAEGRDRAFT_61988: hypothetical protein [K18723]
- AM44 (NAEGRDRAFT_67690): hypothetical protein [K14284]
- NAEGRDRAFT_55554: hypothetical protein [K12812; EC 5.6.2.7]
- NAEGRDRAFT_53975: hypothetical protein [K13171]
- NAEGRDRAFT_51800: hypothetical protein [K00565; EC 2.1.1.56]
- NAEGRDRAFT_60167: hypothetical protein [K00565; EC 2.1.1.56]
- NAEGRDRAFT_80501: hypothetical protein [K14396]
- NAEGRDRAFT_80522: nudix motif 21-like protein [K14397]
- NAEGRDRAFT_33222: hypothetical protein [K14376; EC 2.7.7.19]
- NAEGRDRAFT_30302: hypothetical protein [K14399; EC 2.7.1.78]
- NAEGRDRAFT_47353: hypothetical protein [K14399; EC 2.7.1.78]
- NAEGRDRAFT_61662: hypothetical protein [K14400]
- NAEGRDRAFT_80983: CPSF A subunit [K14401]
- NAEGRDRAFT_71624: hypothetical protein [K14402]
- NAEGRDRAFT_72801: hypothetical protein [K14403; EC 3.1.27.-]
- NAEGRDRAFT_4809: hypothetical protein [K14404]
- NAEGRDRAFT_70095: hypothetical protein [K14405]
- NAEGRDRAFT_80419: WD-repeat protein [K15542]
- NAEGRDRAFT_35079: hypothetical protein [K14962]
- NAEGRDRAFT_56375: hypothetical protein [K06269; EC 3.1.3.16]
- NAEGRDRAFT_50257: hypothetical protein [K15544; EC 3.1.3.16]
- NAEGRDRAFT_77293: WD40 repeat domain-containing protein [K14406]
- NAEGRDRAFT_71625: hypothetical protein [K14408]
- NAEGRDRAFT_80124: symplekin [K06100]
- NAEGRDRAFT_80977: polyadenylate binding protein [K13126]
- NAEGRDRAFT_35127: eukaryotic peptide chain release factor subunit 1 [K03265]
- NAEGRDRAFT_77232: eukaryotic peptide chain release factor subunit 1 [K03265]
- NAEGRDRAFT_59471: hypothetical protein [K03267]
- NAEGRDRAFT_69331: hypothetical protein [K14327]
- NAEGRDRAFT_55906: hypothetical protein [K04382; EC 3.1.3.16]
- NAEGRDRAFT_62709: phosphoprotein phosphatase A [K03456]
- NAEGRDRAFT_79147: protein phosphatase 2A 55 kDa regulatory B subunit [K04354]
- NAEGRDRAFT_34790: hypothetical protein [K11583]
- NAEGRDRAFT_64738: hypothetical protein [K11583]
- NAEGRDRAFT_78293: eukaryotic elongation factor 1 alpha family protein [K14416]
- NAEGRDRAFT_77878: meiotic cell division protein pelota [K06965]
